Pathway: Cysteine and methionine metabolism - Leptospira kirschneri
KEGG pathway lkr00270
Organism: Leptospira kirschneri (Prokaryotes > Bacteria > Spirochaetota > Leptospira)
Derived from the reference map by orthology, which does not show that the pathway is active here.
Class: Metabolism > Amino acid metabolism

Cysteine and methionine are sulfur-containing amino acids. Cysteine is synthesized from serine through different pathways in different organism groups. In bacteria and plants, cysteine is converted from serine (via acetylserine) by transfer of hydrogen sulfide. In animals, methionine-derived homocysteine is used as sulfur source and its condensation product with serine (cystathionine) is converted to cysteine. Cysteine is metabolized to pyruvate in multiple routes. Methionine is an essential amino acid, which animals cannot synthesize. In bacteria and plants, methionine is synthesized from aspartate. S-Adenosylmethionine (SAM), synthesized from methionine and ATP, is a methyl group donor in many important transfer reactions including DNA methylation for regulation of gene expression. SAM may also be used to regenerate methionine in the methionine salvage pathway.

Cysteine biosynthesis, serine => cysteine (module M00021, complete in this genome):
(1) L-Serine <=> O-Acetyl-L-serine. L-Serine + Acetyl-CoA <=> O-Acetyl-L-serine + CoA (R00586, EC 2.3.1.30). Catalysed by serine O-acetyltransferase: cysE (FH602_05815).
(2) O-Acetyl-L-serine + Hydrogen sulfide => L-Cysteine. O-Acetyl-L-serine + Hydrogen sulfide <=> L-Cysteine + Acetate (R00897, EC 2.5.1.47). Catalysed by cysteine synthase: cysK (FH602_15825), FH602_17660.

Methionine salvage pathway (module M00034, partly present):
(1) L-Methionine => S-Adenosyl-L-methionine. Orthophosphate + Diphosphate + S-Adenosyl-L-methionine <=> ATP + L-Methionine + H2O (R00177, EC 2.5.1.6). Catalysed by S-adenosylmethionine synthetase: metK (FH602_11985).
(2) S-Adenosyl-L-methionine => S-Adenosylmethioninamine. S-Adenosyl-L-methionine + H+ <=> S-Adenosylmethioninamine + CO2 (R00178, EC 4.1.1.50). Catalysed by S-adenosylmethionine decarboxylase: speD (FH602_00940).
(3) S-Adenosylmethioninamine => 5'-Methylthioadenosine. S-Adenosylmethioninamine + Putrescine <=> 5'-Methylthioadenosine + Spermidine (R01920, EC 2.5.1.16). Catalysed by spermidine synthase: speE (FH602_00950), FH602_03640.
(4) 5'-Methylthioadenosine => 5-Methylthio-D-ribose. Reaction R01401. No gene is listed for this step.
(5) 5-Methylthio-D-ribose => S-Methyl-5-thio-D-ribose 1-phosphate. Reaction R04143. No gene is listed for this step.
* Alternative to steps 4-5: 5'-Methylthioadenosine => S-Methyl-5-thio-D-ribose 1-phosphate. 5'-Methylthioadenosine + Orthophosphate <=> Adenine + S-Methyl-5-thio-D-ribose 1-phosphate (R01402, EC 2.4.2.28). Catalysed by 5'-methylthioadenosine phosphorylase: mtnP (FH602_04970); purine-nucleoside/S-methyl-5'-thioadenosine phosphorylase / adenosine deaminase: FH602_17415.
(6) S-Methyl-5-thio-D-ribose 1-phosphate <=> S-Methyl-5-thio-D-ribulose 1-phosphate (R04420, EC 5.3.1.23). Catalysed by methylthioribose-1-phosphate isomerase: mtnA (FH602_11220).
(7) S-Methyl-5-thio-D-ribulose 1-phosphate => 2,3-Diketo-5-methylthiopentyl-1-phosphate. S-Methyl-5-thio-D-ribulose 1-phosphate <=> 2,3-Diketo-5-methylthiopentyl-1-phosphate + H2O (R07392, EC 4.2.1.109). Catalysed by methylthioribulose-1-phosphate dehydratase: mtnB (FH602_00370).
(8) 2,3-Diketo-5-methylthiopentyl-1-phosphate => 2-Hydroxy-3-keto-5-methylthiopentenyl-1-phosphate. Reaction R07393. No gene is listed for this step.
(9) 2-Hydroxy-3-keto-5-methylthiopentenyl-1-phosphate => 1,2-Dihydroxy-5-(methylthio)pent-1-en-3-one. Reaction R07394. No gene is listed for this step.
* Alternative to steps 8-9: 2,3-Diketo-5-methylthiopentyl-1-phosphate => 1,2-Dihydroxy-5-(methylthio)pent-1-en-3-one. 2,3-Diketo-5-methylthiopentyl-1-phosphate + H2O <=> 1,2-Dihydroxy-5-(methylthio)pent-1-en-3-one + Orthophosphate (R07395, EC 3.1.3.77). Catalysed by enolase-phosphatase E1: mtnC (FH602_12660).
(10) 1,2-Dihydroxy-5-(methylthio)pent-1-en-3-one => 4-Methylthio-2-oxobutanoic acid. 1,2-Dihydroxy-5-(methylthio)pent-1-en-3-one + Oxygen <=> 4-Methylthio-2-oxobutanoic acid + Formate (R07364, EC 1.13.11.54). Catalysed by 1,2-dihydroxy-3-keto-5-methylthiopentene dioxygenase: FH602_00375.
(11) 4-Methylthio-2-oxobutanoic acid => L-Methionine. Reaction R07396 or R12507. No gene is listed for this step.

Methionine biosynthesis, aspartate => homoserine => methionine (module M00017, partly present):
(1) L-Aspartate => 4-Phospho-L-aspartate. ATP + L-Aspartate <=> ADP + 4-Phospho-L-aspartate (R00480, EC 2.7.2.4). Catalysed by aspartate kinase: FH602_02795.
(2) 4-Phospho-L-aspartate => L-Aspartate 4-semialdehyde. L-Aspartate 4-semialdehyde + Orthophosphate + NADP+ <=> 4-Phospho-L-aspartate + NADPH + H+ (R02291, EC 1.2.1.11). Catalysed by aspartate-semialdehyde dehydrogenase: asd (FH602_00810).
(3) L-Aspartate 4-semialdehyde <=> L-Homoserine. L-Homoserine + NAD+ <=> L-Aspartate 4-semialdehyde + NADH + H+ (R01773, EC 1.1.1.3). Catalysed by homoserine dehydrogenase: FH602_07845. Alternatively: L-Homoserine + NADP+ <=> L-Aspartate 4-semialdehyde + NADPH + H+ (R01775, EC 1.1.1.3). Catalysed by homoserine dehydrogenase: FH602_07845.
(4) L-Homoserine <=> O-Succinyl-L-homoserine. Succinyl-CoA + L-Homoserine <=> CoA + O-Succinyl-L-homoserine (R01777, EC 2.3.1.46). Catalysed by homoserine O-acetyltransferase/O-succinyltransferase: FH602_17830.
(5) O-Succinyl-L-homoserine => L-Cystathionine. O-Succinyl-L-homoserine + L-Cysteine <=> L-Cystathionine + Succinate (R03260, EC 2.5.1.48). Catalysed by cystathionine gamma-synthase: FH602_06040.
(6) From the product of step 3: L-Homoserine => O-Phospho-L-homoserine. ATP + L-Homoserine <=> ADP + O-Phospho-L-homoserine (R01771, EC 2.7.1.39). Catalysed by homoserine kinase: thrB (FH602_17490).
(7) O-Phospho-L-homoserine => L-Cystathionine. Reaction R13363. No gene is listed for this step.
(8) L-Cystathionine => L-Homocysteine. Reaction R01286. No gene is listed for this step.
(9) L-Homocysteine => L-Methionine. 5-Methyltetrahydrofolate + L-Homocysteine <=> Tetrahydrofolate + L-Methionine (R00946, EC 2.1.1.13). Catalysed by 5-methyltetrahydrofolate--homocysteine methyltransferase: metH (FH602_01460).

Methionine degradation (module M00035, partly present):
(1) L-Methionine => S-Adenosyl-L-methionine. Reaction R00177 (metK), as in step 1 of module M00034.
(2) S-Adenosyl-L-methionine => S-Adenosyl-L-homocysteine. S-Adenosyl-L-methionine + DNA cytosine <=> S-Adenosyl-L-homocysteine + 5-Methylcytosine in DNA (R04858, EC 2.1.1.37). Catalysed by DNA (cytosine-5)-methyltransferase 1: dcm (FH602_05430).
(3) S-Adenosyl-L-homocysteine => L-Homocysteine. S-Adenosyl-L-homocysteine + H2O <=> Adenosine + L-Homocysteine (R00192, EC 3.13.2.1). Catalysed by adenosylhomocysteinase: ahcY (FH602_01470).
(4) L-Serine + L-Homocysteine => L-Cystathionine. Reaction R01290. No gene is listed for this step.

Further reactions:
* Methanethiol => L-Methionine. O-Acetyl-L-homoserine + Methanethiol <=> L-Methionine + Acetate (R00651, EC 2.5.1.49). Catalysed by O-acetylhomoserine (thiol)-lyase: FH602_17825.
* 1,2-Dihydroxy-5-(methylthio)pent-1-en-3-one => 3-(Methylthio)propanoate. 1,2-Dihydroxy-5-(methylthio)pent-1-en-3-one + Oxygen <=> 3-(Methylthio)propanoate + Formate + CO (R07363, EC 1.13.11.53). Catalysed by 1,2-dihydroxy-3-keto-5-methylthiopentene dioxygenase: FH602_00375.
* L-Homoserine => O-Acetyl-L-homoserine. Acetyl-CoA + L-Homoserine <=> CoA + O-Acetyl-L-homoserine (R01776, EC 2.3.1.31). Catalysed by homoserine O-acetyltransferase/O-succinyltransferase: FH602_17830.
* O-Acetyl-L-homoserine => L-Homocysteine. O-Acetyl-L-homoserine + Hydrogen sulfide <=> L-Homocysteine + Acetate (R01287, EC 2.5.1.49). Catalysed by O-acetylhomoserine (thiol)-lyase: FH602_17825.
* O-Acetyl-L-homoserine => L-Homocysteine. O-Acetyl-L-homoserine + Thiosulfate + Thioredoxin + H+ <=> L-Homocysteine + Sulfite + Thioredoxin disulfide + Acetate (R02026). Catalysed by cystathionine gamma-synthase: FH602_06040; O-acetylhomoserine (thiol)-lyase: FH602_17825.
* O-Acetyl-L-homoserine => L-Cystathionine. O-Acetyl-L-homoserine + L-Cysteine <=> L-Cystathionine + Acetate (R03217, EC 2.5.1.48). Catalysed by cystathionine gamma-synthase: FH602_06040.
* O-Succinyl-L-homoserine => 2-Oxobutanoate. O-Succinyl-L-homoserine + H2O <=> 2-Oxobutanoate + Succinate + Ammonia (R00999, EC 2.5.1.48). Catalysed by cystathionine gamma-synthase: FH602_06040.
* 2-Oxobutanoate <=> (S)-2-Aminobutanoate. (S)-2-Aminobutanoate + 2-Oxoglutarate <=> 2-Oxobutanoate + L-Glutamate (R10991, EC 2.6.1.42). Catalysed by branched-chain amino acid aminotransferase: FH602_05500.
* (S)-2-Aminobutanoate => gamma-L-Glutamyl-L-2-aminobutyrate. ATP + L-Glutamate + (S)-2-Aminobutanoate <=> ADP + Orthophosphate + gamma-L-Glutamyl-L-2-aminobutyrate (R10993, EC 6.3.2.2). Catalysed by glutamate---cysteine ligase: gshA (FH602_17620).
* O-Succinyl-L-homoserine => L-Homocysteine. O-Succinyl-L-homoserine + Hydrogen sulfide <=> L-Homocysteine + Succinate (R01288, EC 2.5.1.48). Catalysed by cystathionine gamma-synthase: FH602_06040.
* 3-Sulfino-L-alanine => 3-Sulfinylpyruvate. 3-Sulfino-L-alanine + 2-Oxoglutarate <=> 3-Sulfinylpyruvate + L-Glutamate (R02619, EC 2.6.1.1). Catalysed by aspartate aminotransferase: FH602_17510.
* Mercaptopyruvate => Pyruvate. Mercaptopyruvate + Thioredoxin <=> Hydrogen sulfide + Pyruvate + Thioredoxin disulfide (R03105, EC 2.8.1.2). Catalysed by thiosulfate/3-mercaptopyruvate sulfurtransferase: FH602_10970.
* L-Cysteine <=> Mercaptopyruvate. L-Cysteine + 2-Oxoglutarate <=> Mercaptopyruvate + Glutamate (R00896, EC 2.6.1.1). Catalysed by aspartate aminotransferase: FH602_17510.
* L-Cysteate <=> 3-Sulfopyruvate. L-Cysteate + 2-Oxoglutarate <=> 3-Sulfopyruvate + L-Glutamate (R02433, EC 2.6.1.1). Catalysed by aspartate aminotransferase: FH602_17510.
* O-Phospho-L-serine <=> 3-Phosphonooxypyruvate. O-Phospho-L-serine + 2-Oxoglutarate <=> 3-Phosphonooxypyruvate + L-Glutamate (R04173, EC 2.6.1.52). Catalysed by phosphoserine aminotransferase: serC (FH602_04180).
* 3-Phosphonooxypyruvate <=> 3-Phospho-D-glycerate. 3-Phospho-D-glycerate + NAD+ <=> 3-Phosphonooxypyruvate + NADH + H+ (R01513, EC 1.1.1.95). Catalysed by D-3-phosphoglycerate dehydrogenase / 2-oxoglutarate reductase: serA (FH602_18430).
* O-Phospho-L-serine => L-Cysteine. O-Phospho-L-serine + Hydrogen sulfide <=> L-Cysteine + Orthophosphate (R07274, EC 2.5.1.47). Catalysed by cysteine synthase: cysK, FH602_17660.
* 1-Aminocyclopropane-1-carboxylate => 2-Oxobutanoate. 1-Aminocyclopropane-1-carboxylate + H2O <=> 2-Oxobutanoate + Ammonia (R00997, EC 3.5.99.7). Catalysed by 1-aminocyclopropane-1-carboxylate deaminase: FH602_18510.
* (2R)-3-Sulfolactate <=> 3-Sulfopyruvate. (2R)-3-Sulfolactate + NAD+ <=> 3-Sulfopyruvate + NADH + H+ (R07136, EC 1.1.1.37). Catalysed by malate dehydrogenase: FH602_17465.

Modules complete in this genome:
* Cysteine biosynthesis, serine => cysteine (M00021)
